One subsystem of 16bestgem Ectocarpus fasciculatus MALE, a genome-scale metabolic model of Ectocarpus fasciculatus: 4 reactions and 18 genes.

1. L-Arginine amidinohydrolase
   H2O + L-arginine ⇌ urea + L-ornithine  (cytosol)
   Genes: (E_fasciculatus_M_contig152_4125_1) or (E_fasciculatus_M_contig101_789_1) or (E_fasciculatus_M_contig85_18085_1 and E_fasciculatus_M_contig2_6260_1) or (E_fasciculatus_M_contig14_3362_1) or (E_fasciculatus_M_contig145_3610_1) or (E_fasciculatus_M_contig259_8599_1)

2. Ornithine--oxo-glutarate aminotransferase
   L-ornithine + 2-oxoglutarate ⇌ L-glutamate + L-glutamate-5-semialdehyde  (cytosol)
   Genes: (E_fasciculatus_M_contig7_16526_1) or (E_fasciculatus_M_contig68_16308_1)

3. L-glutamate 5-semialdehyde dehydratase (spontaneous)
   H+ + H2O + (S)-1-pyrroline-5-carboxylate ⇌ L-glutamate-5-semialdehyde  (cytosol)

4. L-Proline:NAD+ 5-oxidoreductase
   (S)-1-pyrroline-5-carboxylate + NAD(P)H + 2 H+ → L-proline + NAD(P)+  (cytosol)
   Genes: (E_fasciculatus_M_contig363_11543_1 and E_fasciculatus_M_contig435_13100_1 and E_fasciculatus_M_contig86_18175_1 and E_fasciculatus_M_contig435_13091_1) or (E_fasciculatus_M_contig75_17203_1) or (E_fasciculatus_M_contig363_11543_1 and E_fasciculatus_M_contig435_13100_1 and E_fasciculatus_M_contig435_13091_1) or (E_fasciculatus_M_contig86_18175_1) or (E_fasciculatus_M_contig363_11543_1) or (E_fasciculatus_M_contig435_13100_1) or (E_fasciculatus_M_contig75_17205_1 and E_fasciculatus_M_contig75_17206_1) or (E_fasciculatus_M_contig435_13091_1) or (E_fasciculatus_M_contig763_17294_1) or (E_fasciculatus_M_contig194_6088_1)

Genes: E_fasciculatus_M_contig152_4125_1, E_fasciculatus_M_contig101_789_1, E_fasciculatus_M_contig85_18085_1, E_fasciculatus_M_contig2_6260_1, E_fasciculatus_M_contig14_3362_1, E_fasciculatus_M_contig145_3610_1, E_fasciculatus_M_contig259_8599_1, E_fasciculatus_M_contig7_16526_1, E_fasciculatus_M_contig68_16308_1, E_fasciculatus_M_contig363_11543_1, E_fasciculatus_M_contig435_13100_1, E_fasciculatus_M_contig86_18175_1, E_fasciculatus_M_contig435_13091_1, E_fasciculatus_M_contig75_17203_1, E_fasciculatus_M_contig75_17205_1, E_fasciculatus_M_contig75_17206_1, E_fasciculatus_M_contig763_17294_1, E_fasciculatus_M_contig194_6088_1

Subsystem: L-arginine degradation VI (arginase 2 pathway)